KBase model GCF_000328565.1: Reactions with no subsystem (part 3 of 3)
Organism: Mycobacterium sp. JS623
263 reactions and 359 genes.

- NADPH + H+ + 8-methyl-trans-non-2-enoyl-ACP → NADP + 8-methyl-nonanoyl-ACP in the cytosol. 8-methyl-trans-non-2-enoyl-ACP:NADP+ oxidoreductase (A-specific) (EC 1.3.1.0), encoded by MYCSM_RS19310 and MYCSM_RS20075 and MYCSM_RS03490.
- Malonyl-acyl-carrierprotein- + 8-methyl-nonanoyl-ACP → CO2 + ACP + 10-methyl-3-oxo-undecanoyl-ACP in the cytosol. 8-methyl-nonanoyl-ACP:malonyl-[acyl-carrier-protein] C-acyltransferase (decarboxylating) (EC 2.3.1.0), encoded by MYCSM_RS19165 and MYCSM_RS03555 and MYCSM_RS19160 and MYCSM_RS05090.
- NADPH + H+ + 10-methyl-3-oxo-undecanoyl-ACP ⇌ NADP + 10-methyl-3-hydroxy-undecanoyl-ACP in the cytosol. 10-methyl-3-oxo-undecanoyl-ACP:NADP+ oxidoreductase (EC 1.1.1.0), encoded by MYCSM_RS24700 and MYCSM_RS10000 and MYCSM_RS32675 and MYCSM_RS13970 and MYCSM_RS25960 and MYCSM_RS09475 and MYCSM_RS09215 and MYCSM_RS00965 and MYCSM_RS16945 and MYCSM_RS12670 and MYCSM_RS23915 and MYCSM_RS21825 and MYCSM_RS03765 and MYCSM_RS09015 and MYCSM_RS07635 and MYCSM_RS17055 and MYCSM_RS24620 and MYCSM_RS11525 and MYCSM_RS08600 and MYCSM_RS09825 and MYCSM_RS09700 and MYCSM_RS30415 and MYCSM_RS27380 and MYCSM_RS12665 and MYCSM_RS04720 and MYCSM_RS24360 and MYCSM_RS03925 and MYCSM_RS18405 and MYCSM_RS17095 and MYCSM_RS20115 and MYCSM_RS09100 and MYCSM_RS32705 and MYCSM_RS24975 and MYCSM_RS05290 and MYCSM_RS09990 and MYCSM_RS10085 and MYCSM_RS14310 and MYCSM_RS31965 and MYCSM_RS21640 and MYCSM_RS16115 and MYCSM_RS08060 and MYCSM_RS17080 and MYCSM_RS22405 and MYCSM_RS21930.
- NADPH + H+ + 6-methyl-trans-hept-2-enoyl-ACP → NADP + 6-methyl-heptanoyl-ACP in the cytosol. 6-methyl-trans-hept-2-enoyl-ACP:NADP+ oxidoreductase (A-specific) (EC 1.3.1.0), encoded by MYCSM_RS19310 and MYCSM_RS20075 and MYCSM_RS03490.
- Malonyl-acyl-carrierprotein- + 6-methyl-heptanoyl-ACP → CO2 + ACP + 8-methyl-3-oxo-nonanoyl-ACP in the cytosol. 6-methyl-heptanoyl-ACP:malonyl-[acyl-carrier-protein] C-acyltransferase (decarboxylating) (EC 2.3.1.0), encoded by MYCSM_RS05090 and MYCSM_RS19165 and MYCSM_RS03555 and MYCSM_RS19160.
- NADPH + H+ + 8-methyl-3-oxo-nonanoyl-ACP ⇌ NADP + 8-methyl-3-hydroxy-nonanoyl-ACP in the cytosol. 8-methyl-3-oxo-nonanoyl-ACP:NADP+ oxidoreductase (EC 1.1.1.0), encoded by MYCSM_RS24700 and MYCSM_RS10000 and MYCSM_RS32675 and MYCSM_RS13970 and MYCSM_RS25960 and MYCSM_RS00965 and MYCSM_RS09475 and MYCSM_RS09215 and MYCSM_RS16945 and MYCSM_RS12670 and MYCSM_RS23915 and MYCSM_RS21825 and MYCSM_RS09015 and MYCSM_RS03765 and MYCSM_RS07635 and MYCSM_RS24620 and MYCSM_RS17055 and MYCSM_RS11525 and MYCSM_RS08600 and MYCSM_RS09825 and MYCSM_RS09700 and MYCSM_RS30415 and MYCSM_RS12665 and MYCSM_RS27380 and MYCSM_RS03925 and MYCSM_RS24360 and MYCSM_RS22405 and MYCSM_RS18405 and MYCSM_RS17095 and MYCSM_RS20115 and MYCSM_RS32705 and MYCSM_RS09100 and MYCSM_RS24975 and MYCSM_RS05290 and MYCSM_RS09990 and MYCSM_RS10085 and MYCSM_RS14310 and MYCSM_RS31965 and MYCSM_RS21640 and MYCSM_RS08060 and MYCSM_RS16115 and MYCSM_RS17080 and MYCSM_RS04720 and MYCSM_RS21930.
- 24 UDP-N-acetylglucosamine + Anteisopentadecanoyllipoteichoic acid (n=24), linked, unsubstituted ⇌ 24 UDP + Anteisopentadecanoyllipoteichoic acid (n=24), linked, N-acetyl-D-glucosamine in the cytosol. anteisopentadecanoyl-lipoteichoic acid synthesis (n=24), linked, N-acetylglucosamine substituted (EC 2.7.8.-), encoded by MYCSM_RS22760.
- ATP + H2CO3 + AIR → ADP + Phosphate + H+ + 5'-Phosphoribosyl-4-carboxy-5-aminoimidazole in the cytosol. NCAIR synthetase and NCAIR mutase, encoded by MYCSM_RS06485 and MYCSM_RS06480.
- O2 + FMNH2 + hexanesulfonate → H2O + FMN + H+ + Sulfite + hexanal in the cytosol. FMN-dependent monooxygenase (hexanesulfonate), encoded by MYCSM_RS17785.
- 3 H2O + H2S + 3 Oxidizedferredoxin ⇌ 6 H+ + Sulfite + 3 Reducedferredoxin in the cytosol. sulphite reductase (EC 1.8.7.1), encoded by MYCSM_RS19760.
- NADH + H+ + 14-methyl-trans-pentadec-2-enoyl-ACP → NAD + 14-methyl-pentadecanoyl-ACP in the cytosol. 14-methyl-trans-pentadec-2-enoyl-ACP:NAD+ oxidoreductase (A-specific) (EC 1.3.1.0), encoded by MYCSM_RS13975.
- H2O + AIR ⇌ 0.5 O2 + Phosphate + H+ + Glycolaldehyde + Toxopyrimidine in the cytosol. 4-amino-5-hydroxymethyl-2-methylpyrimidine synthetase, encoded by MYCSM_RS02200.
- Acetyl-CoA + Carboxybiotin-carboxyl-carrier protein → Malonyl-CoA + Holo-[carboxylase] in the cytosol. Acetyl-CoA:carbon-dioxide ligase (ADP-forming) (EC 6.4.1.2), encoded by MYCSM_RS26070.
- NADH + H+ + 10-methyl-trans-undec-2-enoyl-ACP → NAD + 10-methyl-undecanoyl-ACP in the cytosol. 10-methyl-trans-undec-2-enoyl-ACP:NAD+ oxidoreductase (A-specific) (EC 1.3.1.0), encoded by MYCSM_RS13975.
- NADH + H+ + 6-methyl-trans-hept-2-enoyl-ACP → NAD + 6-methyl-heptanoyl-ACP in the cytosol. 6-methyl-trans-hept-2-enoyl-ACP:NAD+ oxidoreductase (A-specific) (EC 1.3.1.0), encoded by MYCSM_RS13975.
- H+ + dATP + GMP ⇌ GDP + dADP in the cytosol. guanylate kinase (GMP:dATP), encoded by MYCSM_RS13565.
- → RNA transcription in the cytosol. RNA transcription, encoded by MYCSM_RS31320 and MYCSM_RS04625 and MYCSM_RS05200 and MYCSM_RS31400 and MYCSM_RS11055 and MYCSM_RS12460 and MYCSM_RS04620 and MYCSM_RS10950 and MYCSM_RS11865.
- O2 + 4 H+ + 4 Cytochrome c2+ ⇌ 2 H2O + 4 Cytochrome c3+ in the cytosol. Ferrocytochrome-c:oxygen oxidoreductase (EC 1.7.2.1, 1.9.3.1), encoded by MYCSM_RS03110 or MYCSM_RS18775 or (MYCSM_RS10450 and MYCSM_RS17210) or (MYCSM_RS18740 and MYCSM_RS22040).
- H2O + NAD + Aminoacetaldehyde → NADH + Glycine + 2 H+ in the cytosol. aldehyde dehydrogenase (aminoacetaldehyde, NAD), encoded by MYCSM_RS22650 and MYCSM_RS15335 and MYCSM_RS27385 and MYCSM_RS21500 and MYCSM_RS10150 and MYCSM_RS00270 and MYCSM_RS11135 and MYCSM_RS00860 and MYCSM_RS02455 and MYCSM_RS11370 and MYCSM_RS27715 and MYCSM_RS06820 and MYCSM_RS21670 and MYCSM_RS05240 and MYCSM_RS25910 and MYCSM_RS01145 and MYCSM_RS26120.
- H2O + Ala-Leu → L-Alanine + L-Leucine in the cytosol. aminopeptidase (EC 3.4.13.18), encoded by (MYCSM_RS12155 and MYCSM_RS11630 and MYCSM_RS05065) or MYCSM_RS18845 or MYCSM_RS13450 or MYCSM_RS20640.
- 24 UDP-glucose + Myristoyllipoteichoic acid (n=24), linked, unsubstituted ⇌ 24 UDP + Myristoyllipoteichoic acid (n=24), linked, glucose substituted in the cytosol. myristoyl-lipoteichoic acid synthesis (n=24), linked, glucose substituted (EC 2.4.1.52), encoded by MYCSM_RS18705.
- ATP + CoA + fa12 → PPi + AMP + fa12coa in the cytosol. FACOAL170(anteiso) (EC 6.2.1.3), encoded by MYCSM_RS01300 and MYCSM_RS05910 and MYCSM_RS00890 and MYCSM_RS09390 and MYCSM_RS22585 and MYCSM_RS10035 and MYCSM_RS10030 and MYCSM_RS28370 and MYCSM_RS26140 and MYCSM_RS03260 and MYCSM_RS30970 and MYCSM_RS20520 and MYCSM_RS11200 and MYCSM_RS23630 and MYCSM_RS25005 and MYCSM_RS00795 and MYCSM_RS28100 and MYCSM_RS16835 and MYCSM_RS03025 and MYCSM_RS25985 and MYCSM_RS00730 and MYCSM_RS09575 and MYCSM_RS27725 and MYCSM_RS17565 and MYCSM_RS17540 and MYCSM_RS28240 and MYCSM_RS21380 and MYCSM_RS09585 and MYCSM_RS25975 and MYCSM_RS01685 and MYCSM_RS15250 and MYCSM_RS10105 and MYCSM_RS20090 and MYCSM_RS22150 and MYCSM_RS21370 and MYCSM_RS15245 and MYCSM_RS01030 and MYCSM_RS04130 and MYCSM_RS21080 and MYCSM_RS27735 and MYCSM_RS09685 and MYCSM_RS31990 and MYCSM_RS23565 and MYCSM_RS10175 and MYCSM_RS13065 and MYCSM_RS10025 and MYCSM_RS11480 and MYCSM_RS26485 and MYCSM_RS03210 and MYCSM_RS27700 and MYCSM_RS18700 and MYCSM_RS17385 and MYCSM_RS03495 and MYCSM_RS00420.
- → Protein biosynthesis in the cytosol. Protein biosynthesis, encoded by MYCSM_RS13380 and MYCSM_RS04595 and MYCSM_RS04965 and MYCSM_RS04970 and MYCSM_RS13245 and MYCSM_RS04875 and MYCSM_RS04925 and MYCSM_RS05205 and MYCSM_RS04860 and MYCSM_RS05195 and MYCSM_RS10670 and MYCSM_RS20305 and MYCSM_RS04865 and MYCSM_RS28275 and MYCSM_RS29970 and MYCSM_RS14785 and MYCSM_RS31190 and MYCSM_RS11950 and MYCSM_RS04930 and MYCSM_RS28415 and MYCSM_RS05260 and MYCSM_RS10700 and MYCSM_RS04955 and MYCSM_RS25405 and MYCSM_RS31405 and MYCSM_RS28260 and MYCSM_RS04950 and MYCSM_RS31285 and MYCSM_RS14825 and MYCSM_RS12955 and MYCSM_RS22815 and MYCSM_RS09760 and MYCSM_RS25035 and MYCSM_RS10870 and MYCSM_RS04845 and MYCSM_RS04690 and MYCSM_RS23210 and MYCSM_RS05185 and MYCSM_RS09750 and MYCSM_RS14055 and MYCSM_RS05190 and MYCSM_RS14790 and MYCSM_RS04945 and MYCSM_RS05255 and MYCSM_RS04940 and MYCSM_RS04960 and MYCSM_RS04880 and MYCSM_RS10675 and MYCSM_RS11065 and MYCSM_RS31200 and MYCSM_RS19915 and MYCSM_RS04850 and MYCSM_RS05740 and MYCSM_RS11285 and MYCSM_RS14820 and MYCSM_RS13140 and MYCSM_RS20280 and MYCSM_RS28270 and MYCSM_RS20275 and MYCSM_RS04830 and MYCSM_RS09755 and MYCSM_RS22780 and MYCSM_RS04855 and MYCSM_RS14940 and MYCSM_RS04360 and MYCSM_RS04840 and MYCSM_RS04935 and MYCSM_RS10785 and MYCSM_RS04400 and MYCSM_RS13630 and MYCSM_RS04600 and MYCSM_RS31185 and MYCSM_RS28540 and MYCSM_RS28630 and MYCSM_RS04870 and MYCSM_RS04685 and MYCSM_RS04835.
- NADPH + H+ + trans-Octodec-2-enoyl-ACP → NADP + Octodecanoyl-ACP in the cytosol. Octodecanoyl-ACP:NADP+ oxidoreductase (A-specific) (EC 1.3.1.0), encoded by MYCSM_RS19310 and MYCSM_RS20075 and MYCSM_RS03490.
- NADPH + H+ + 4-methyl-trans-pent-2-enoyl-ACP → NADP + 4-methyl-pentanoyl-ACP in the cytosol. 4-methyl-trans-pent-2-enoyl-ACP:NADP+ oxidoreductase (A-specific) (EC 1.3.1.0), encoded by MYCSM_RS19310 and MYCSM_RS20075 and MYCSM_RS03490.
- Malonyl-acyl-carrierprotein- + 4-methyl-pentanoyl-ACP → CO2 + ACP + 6-methyl-3-oxo-heptanoyl-ACP in the cytosol. 4-methyl-pentanoyl-ACP:malonyl-[acyl-carrier-protein] C-acyltransferase (decarboxylating) (EC 2.3.1.0), encoded by MYCSM_RS05090 and MYCSM_RS19165 and MYCSM_RS03555 and MYCSM_RS19160.
- NADPH + H+ + 6-methyl-3-oxo-heptanoyl-ACP ⇌ NADP + 6-methyl-3-hydroxy-heptanoyl-ACP in the cytosol. 6-methyl-3-oxo-heptanoyl-ACP:NADP+ oxidoreductase (EC 1.1.1.0), encoded by MYCSM_RS24700 and MYCSM_RS10000 and MYCSM_RS32675 and MYCSM_RS13970 and MYCSM_RS25960 and MYCSM_RS09475 and MYCSM_RS09215 and MYCSM_RS00965 and MYCSM_RS16945 and MYCSM_RS12670 and MYCSM_RS23915 and MYCSM_RS21825 and MYCSM_RS03765 and MYCSM_RS09015 and MYCSM_RS07635 and MYCSM_RS17055 and MYCSM_RS24620 and MYCSM_RS11525 and MYCSM_RS09825 and MYCSM_RS08600 and MYCSM_RS09700 and MYCSM_RS30415 and MYCSM_RS27380 and MYCSM_RS12665 and MYCSM_RS04720 and MYCSM_RS24360 and MYCSM_RS03925 and MYCSM_RS18405 and MYCSM_RS17095 and MYCSM_RS20115 and MYCSM_RS09100 and MYCSM_RS32705 and MYCSM_RS24975 and MYCSM_RS05290 and MYCSM_RS10085 and MYCSM_RS09990 and MYCSM_RS14310 and MYCSM_RS31965 and MYCSM_RS21640 and MYCSM_RS16115 and MYCSM_RS08060 and MYCSM_RS17080 and MYCSM_RS22405 and MYCSM_RS21930.
- NADPH + H+ + 12-methyl-trans-tridec-2-enoyl-ACP → NADP + 12-methyl-tridecanoyl-ACP in the cytosol. 12-methyl-trans-tridec-2-enoyl-ACP:NADP+ oxidoreductase (A-specific) (EC 1.3.1.0), encoded by MYCSM_RS19310 and MYCSM_RS20075 and MYCSM_RS03490.
- Malonyl-acyl-carrierprotein- + 12-methyl-tridecanoyl-ACP → CO2 + ACP + 14-methyl-3-oxo-pentadecanoyl-ACP in the cytosol. 12-methyl-tridecanoyl-ACP:malonyl-[acyl-carrier-protein] C-acyltransferase (decarboxylating) (EC 2.3.1.0), encoded by MYCSM_RS05090 and MYCSM_RS19165 and MYCSM_RS03555 and MYCSM_RS19160.
- NADPH + H+ + 14-methyl-3-oxo-pentadecanoyl-ACP ⇌ NADP + 14-methyl-3-hydroxy-pentadecanoyl-ACP in the cytosol. 14-methyl-3-oxo-pentadecanoyl-ACP:NADP+ oxidoreductase (EC 1.1.1.0), encoded by MYCSM_RS24700 and MYCSM_RS10000 and MYCSM_RS32675 and MYCSM_RS13970 and MYCSM_RS25960 and MYCSM_RS00965 and MYCSM_RS09215 and MYCSM_RS09475 and MYCSM_RS16945 and MYCSM_RS12670 and MYCSM_RS23915 and MYCSM_RS21825 and MYCSM_RS09015 and MYCSM_RS03765 and MYCSM_RS07635 and MYCSM_RS17055 and MYCSM_RS24620 and MYCSM_RS11525 and MYCSM_RS09825 and MYCSM_RS08600 and MYCSM_RS09700 and MYCSM_RS30415 and MYCSM_RS12665 and MYCSM_RS27380 and MYCSM_RS24360 and MYCSM_RS03925 and MYCSM_RS22405 and MYCSM_RS18405 and MYCSM_RS17095 and MYCSM_RS20115 and MYCSM_RS32705 and MYCSM_RS09100 and MYCSM_RS24975 and MYCSM_RS05290 and MYCSM_RS10085 and MYCSM_RS09990 and MYCSM_RS14310 and MYCSM_RS31965 and MYCSM_RS21640 and MYCSM_RS16115 and MYCSM_RS08060 and MYCSM_RS17080 and MYCSM_RS04720 and MYCSM_RS21930.
- O2 + FMNH2 + butanesulfonate → H2O + FMN + H+ + Sulfite + Butanal in the cytosol. FMNH2-dependent monooxygenase (butanesulfonate) (EC 1.14.14.5), encoded by MYCSM_RS17785.
- NADH + H+ + (2E)-Decenoyl-CoA → NAD + Decanoyl-CoA in the cytosol. acyl-CoA dehydrogenase (decanoyl-CoA), encoded by MYCSM_RS00750 and MYCSM_RS13190 and MYCSM_RS27695 and MYCSM_RS21805 and MYCSM_RS01330 and MYCSM_RS00775 and MYCSM_RS28110 and MYCSM_RS25920 and MYCSM_RS14800 and MYCSM_RS21750 and MYCSM_RS22400 and MYCSM_RS21830 and MYCSM_RS24055 and MYCSM_RS07560.
- 24 UDP-glucose + Anteisopentadecanoyllipoteichoic acid (n=24), linked, unsubstituted ⇌ 24 UDP + Anteisopentadecanoyllipoteichoic acid (n=24), linked, glucose substituted in the cytosol. anteisopentadecanoyl-lipoteichoic acid synthesis (n=24), linked, glucose substituted (EC 2.4.1.52), encoded by MYCSM_RS18705.
- ATP + D-Fructose ⇌ ADP + H+ + D-fructose-6-phosphate in the cytosol. ATP:D-fructose 6-phosphotransferase (EC 2.7.1.1, 2.7.1.4), encoded by MYCSM_RS25705.
- D-mannose-6-phosphate ⇌ D-fructose-6-phosphate in the cytosol. D-mannose-6-phosphate aldose-ketose-isomerase (EC 5.3.1.8), encoded by MYCSM_RS31475 and MYCSM_RS11645 and MYCSM_RS06640.
- PPi + D-fructose-6-phosphate ⇌ Phosphate + H+ + D-fructose-1,6-bisphosphate in the cytosol. diphosphate:D-fructose-6-phosphate 1-phosphotransferase (EC 2.7.1.90), encoded by MYCSM_RS22385.
- D-glucose-6-phosphate ⇌ D-fructose-6-phosphate in the cytosol. D-glucose-6-phosphate aldose-ketose-isomerase (EC 5.3.1.9), encoded by MYCSM_RS25550.
- ALCTT ⇌ 2-Oxo-3-hydroxyisovalerate in the cytosol. 2-Acetolactate methylmutase (EC 5.4.99.3), encoded by MYCSM_RS10740.
- hexadecanoyl-acp + Malonyl-acyl-carrierprotein- → CO2 + ACP + 3-Oxooctodecanoyl-ACP in the cytosol. 3-Oxooctodecanoyl-ACP:malonyl-[acyl-carrier-protein] C-acyltransferase (decarboxylating) (EC 2.3.1.0), encoded by MYCSM_RS19165 and MYCSM_RS03555 and MYCSM_RS19160 and MYCSM_RS05090.
- NADPH + H+ + 3-Oxooctodecanoyl-ACP ⇌ NADP + 3-Hydroxyoctodecanoyl-ACP in the cytosol. 3-Hydroxyoctodecanoyl-ACP:NADP+ oxidoreductase (EC 1.1.1.0), encoded by MYCSM_RS24700 and MYCSM_RS10000 and MYCSM_RS32675 and MYCSM_RS13970 and MYCSM_RS25960 and MYCSM_RS00965 and MYCSM_RS09215 and MYCSM_RS09475 and MYCSM_RS16945 and MYCSM_RS12670 and MYCSM_RS23915 and MYCSM_RS21825 and MYCSM_RS09015 and MYCSM_RS03765 and MYCSM_RS07635 and MYCSM_RS17055 and MYCSM_RS24620 and MYCSM_RS11525 and MYCSM_RS08600 and MYCSM_RS09825 and MYCSM_RS09700 and MYCSM_RS12665 and MYCSM_RS30415 and MYCSM_RS27380 and MYCSM_RS24360 and MYCSM_RS03925 and MYCSM_RS22405 and MYCSM_RS18405 and MYCSM_RS17095 and MYCSM_RS20115 and MYCSM_RS32705 and MYCSM_RS09100 and MYCSM_RS24975 and MYCSM_RS05290 and MYCSM_RS09990 and MYCSM_RS10085 and MYCSM_RS14310 and MYCSM_RS31965 and MYCSM_RS21640 and MYCSM_RS16115 and MYCSM_RS08060 and MYCSM_RS17080 and MYCSM_RS04720 and MYCSM_RS21930.
- 24 UDP-N-acetylglucosamine + Isopentadecanoyllipoteichoic acid (n=24), linked, unsubstituted ⇌ 24 UDP + Isopentadecanoyllipoteichoic acid (n=24), linked, N-acetyl-D-glucosamine in the cytosol. isopentadecanoyl-lipoteichoic acid synthesis (n=24), linked, N-acetylglucosamine substituted (EC 2.7.8.-), encoded by MYCSM_RS22760.
- H2O + 5-Hydroxyisourate → CO2 + H+ + (R)-Allantoin in the cytosol. rxn04132, no gene assigned.
- ATP + DKH ⇌ ADP + H+ + DKHP in the cytosol. ATP:5-dehydro-2-deoxy-D-gluconate 6-phosphotransferase, encoded by MYCSM_RS20455 and MYCSM_RS20445.
- ATP + CoA + fa1 → PPi + AMP + fa1coa in the cytosol. FACOAL140(ISO) (EC 6.2.1.3), encoded by MYCSM_RS01300 and MYCSM_RS05910 and MYCSM_RS00890 and MYCSM_RS09390 and MYCSM_RS22585 and MYCSM_RS10035 and MYCSM_RS10030 and MYCSM_RS28370 and MYCSM_RS26140 and MYCSM_RS03260 and MYCSM_RS30970 and MYCSM_RS20520 and MYCSM_RS11200 and MYCSM_RS23630 and MYCSM_RS25005 and MYCSM_RS00795 and MYCSM_RS28100 and MYCSM_RS16835 and MYCSM_RS03025 and MYCSM_RS25985 and MYCSM_RS00730 and MYCSM_RS09575 and MYCSM_RS27725 and MYCSM_RS17565 and MYCSM_RS17540 and MYCSM_RS28240 and MYCSM_RS21380 and MYCSM_RS09585 and MYCSM_RS25975 and MYCSM_RS01685 and MYCSM_RS15250 and MYCSM_RS10105 and MYCSM_RS20090 and MYCSM_RS22150 and MYCSM_RS21370 and MYCSM_RS15245 and MYCSM_RS01030 and MYCSM_RS04130 and MYCSM_RS21080 and MYCSM_RS27735 and MYCSM_RS09685 and MYCSM_RS31990 and MYCSM_RS23565 and MYCSM_RS10175 and MYCSM_RS13065 and MYCSM_RS10025 and MYCSM_RS11480 and MYCSM_RS26485 and MYCSM_RS03210 and MYCSM_RS27700 and MYCSM_RS18700 and MYCSM_RS17385 and MYCSM_RS03495 and MYCSM_RS00420.
- 24 UDP-glucose + Isotetradecanoyllipoteichoic acid (n=24), linked, unsubstituted ⇌ 24 UDP + Isotetradecanoyllipoteichoic acid (n=24), linked, glucose substituted in the cytosol. isotetradecanoyl-lipoteichoic acid synthesis (n=24), linked, glucose substituted (EC 2.4.1.52), encoded by MYCSM_RS18705.
- NADH + H+ + 4-methyl-trans-pent-2-enoyl-ACP → NAD + 4-methyl-pentanoyl-ACP in the cytosol. 4-methyl-trans-pent-2-enoyl-ACP:NAD+ oxidoreductase (A-specific) (EC 1.3.1.0), encoded by MYCSM_RS13975.
- NADH + H+ + 12-methyl-trans-tridec-2-enoyl-ACP → NAD + 12-methyl-tridecanoyl-ACP in the cytosol. 12-methyl-trans-tridec-2-enoyl-ACP:NAD+ oxidoreductase (A-specific) (EC 1.3.1.0), encoded by MYCSM_RS13975.
- H2O + Glycerone-phosphate → Phosphate + Glycerone in the cytosol. Glycerone phosphate phosphohydrolase (alkaline optimum) (EC 3.1.3.1, 3.1.3.2), encoded by MYCSM_RS29855 and MYCSM_RS33030.
- H+ + Glycerol-3-phosphate + Palmitoyl-CoA → CoA + 1-hexadecanoyl-sn-glycerol 3-phosphate in the cytosol. glycerol-3-phosphate: acyl-coa acyltransferase (16:0) (EC 2.3.1.15), encoded by MYCSM_RS22615 and MYCSM_RS20765.
- Palmitoyl-CoA + 1-hexadecanoyl-sn-glycerol 3-phosphate → CoA + 1,2-dihexadecanoyl-sn-glycerol 3-phosphate in the cytosol. palmitoyl-1-acylglycerol-3-phosphate O-acyltransferase (EC 2.3.1.51), encoded by MYCSM_RS18675 and MYCSM_RS10580 and MYCSM_RS22620 and MYCSM_RS29950 and MYCSM_RS16470 and MYCSM_RS09860 and MYCSM_RS29945 and MYCSM_RS20770.
- 4a-Hydroxytetrahydrobiopterin ⇌ H2O + Dihydrobiopterin in the cytosol. 4a-hydroxytetrahydrobiopterin hydro-lyase (EC 4.2.1.96), encoded by MYCSM_RS11835.
- ATP + CoA + fa11 → PPi + AMP + fa11coa in the cytosol. FACOAL170(ISO) (EC 6.2.1.3), encoded by MYCSM_RS01300 and MYCSM_RS05910 and MYCSM_RS00890 and MYCSM_RS09390 and MYCSM_RS22585 and MYCSM_RS10035 and MYCSM_RS10030 and MYCSM_RS28370 and MYCSM_RS26140 and MYCSM_RS03260 and MYCSM_RS30970 and MYCSM_RS20520 and MYCSM_RS11200 and MYCSM_RS23630 and MYCSM_RS25005 and MYCSM_RS00795 and MYCSM_RS28100 and MYCSM_RS16835 and MYCSM_RS03025 and MYCSM_RS25985 and MYCSM_RS00730 and MYCSM_RS09575 and MYCSM_RS27725 and MYCSM_RS17565 and MYCSM_RS17540 and MYCSM_RS28240 and MYCSM_RS21380 and MYCSM_RS09585 and MYCSM_RS25975 and MYCSM_RS01685 and MYCSM_RS15250 and MYCSM_RS10105 and MYCSM_RS20090 and MYCSM_RS22150 and MYCSM_RS21370 and MYCSM_RS15245 and MYCSM_RS01030 and MYCSM_RS04130 and MYCSM_RS21080 and MYCSM_RS27735 and MYCSM_RS09685 and MYCSM_RS31990 and MYCSM_RS23565 and MYCSM_RS10175 and MYCSM_RS13065 and MYCSM_RS10025 and MYCSM_RS11480 and MYCSM_RS26485 and MYCSM_RS03210 and MYCSM_RS27700 and MYCSM_RS18700 and MYCSM_RS17385 and MYCSM_RS03495 and MYCSM_RS00420.
- 24 UDP-glucose + Isohexadecanoyllipoteichoic acid (n=24), linked, unsubstituted ⇌ 24 UDP + Isohexadecanoyllipoteichoic acid (n=24), linked, glucose substituted in the cytosol. isohexadecanoyl-lipoteichoic acid synthesis (n=24), linked, glucose substituted (EC 2.4.1.52), encoded by MYCSM_RS18705.
- ATP + CoA + fa3 → PPi + AMP + fa3coa in the cytosol. FACOAL150(ISO) (EC 6.2.1.3), encoded by MYCSM_RS01300 and MYCSM_RS05910 and MYCSM_RS00890 and MYCSM_RS22585 and MYCSM_RS09390 and MYCSM_RS10035 and MYCSM_RS28370 and MYCSM_RS10030 and MYCSM_RS26140 and MYCSM_RS03260 and MYCSM_RS30970 and MYCSM_RS20520 and MYCSM_RS11200 and MYCSM_RS23630 and MYCSM_RS25005 and MYCSM_RS00795 and MYCSM_RS28100 and MYCSM_RS16835 and MYCSM_RS03025 and MYCSM_RS25985 and MYCSM_RS03210 and MYCSM_RS21380 and MYCSM_RS27725 and MYCSM_RS17565 and MYCSM_RS00730 and MYCSM_RS15250 and MYCSM_RS09585 and MYCSM_RS25975 and MYCSM_RS28240 and MYCSM_RS01685 and MYCSM_RS17540 and MYCSM_RS20090 and MYCSM_RS10105 and MYCSM_RS21370 and MYCSM_RS22150 and MYCSM_RS15245 and MYCSM_RS21080 and MYCSM_RS04130 and MYCSM_RS01030 and MYCSM_RS09575 and MYCSM_RS27735 and MYCSM_RS09685 and MYCSM_RS31990 and MYCSM_RS23565 and MYCSM_RS13065 and MYCSM_RS10175 and MYCSM_RS10025 and MYCSM_RS11480 and MYCSM_RS26485 and MYCSM_RS27700 and MYCSM_RS18700 and MYCSM_RS17385 and MYCSM_RS03495 and MYCSM_RS00420.
- NAD + Dihydrolipoamide ⇌ NADH + H+ + Lipoamide in the cytosol. Dihydrolipoamide:NAD+ oxidoreductase (EC 1.8.1.4), encoded by MYCSM_RS08775 or (MYCSM_RS06190 and MYCSM_RS09095 and MYCSM_RS17320 and MYCSM_RS02520).
- 24 UDP-N-acetylglucosamine + Isohexadecanoyllipoteichoic acid (n=24), linked, unsubstituted ⇌ 24 UDP + Isohexadecanoyllipoteichoic acid (n=24), linked, N-acetyl-D-glucosamine in the cytosol. isohexadecanoyl-lipoteichoic acid synthesis (n=24), linked, N-acetylglucosamine substituted (EC 2.7.8.-), encoded by MYCSM_RS22760.
- NADH + H+ + 8-methyl-trans-non-2-enoyl-ACP → NAD + 8-methyl-nonanoyl-ACP in the cytosol. 8-methyl-trans-non-2-enoyl-ACP:NAD+ oxidoreductase (A-specific) (EC 1.3.1.0), encoded by MYCSM_RS13975.
- Phosphate + Glycogen ⇌ Glucose-1-phosphate + glycogen(n-1) in the cytosol. 1,4-alpha-glucan-branching enzyme, encoded by MYCSM_RS22305.
- NADH + H+ + (2E)-Dodecenoyl-CoA → NAD + Lauroyl-CoA in the cytosol. acyl-CoA dehydrogenase (dodecanoyl-CoA), encoded by MYCSM_RS00750 and MYCSM_RS13190 and MYCSM_RS27695 and MYCSM_RS28110 and MYCSM_RS25920 and MYCSM_RS21805 and MYCSM_RS22400 and MYCSM_RS14800 and MYCSM_RS21830 and MYCSM_RS00775 and MYCSM_RS01330 and MYCSM_RS21750 and MYCSM_RS07560 and MYCSM_RS24055.
- H2O + 5-Hydroxyisourate → CO2 + H+ + Allantoin in the cytosol. rxn04133, no gene assigned.
- H2O + Allantoin ⇌ Allantoate in the cytosol. Allantoin amidohydrolase (EC 3.5.2.5), encoded by MYCSM_RS15460.
- H2O + NG,NG-Dimethyl-L-arginine → Citrulline + (CH3)2NH in the cytosol. Nomega,Nomega'-dimethyl-L-arginine dimethylamidohydrolase (EC 3.5.3.18), encoded by MYCSM_RS27335 and MYCSM_RS04740.
- H2O + Acetamide → NH3 + Acetate in the cytosol. Acetamide amidohydrolase (EC 3.5.1.4), encoded by MYCSM_RS02615.
- 24 UDP-N-acetylglucosamine + Myristoyllipoteichoic acid (n=24), linked, unsubstituted ⇌ 24 UDP + Myristoyllipoteichoic acid (n=24), linked, N-acetyl-D-glucosamine in the cytosol. myristoyl-lipoteichoic acid synthesis (n=24), linked, N-acetylglucosamine substituted (EC 2.7.8.-), encoded by MYCSM_RS22760.
- NADH + H+ + trans-Octodec-2-enoyl-ACP → NAD + Octodecanoyl-ACP in the cytosol. trans-Octodec-2-enoyl-ACP:NAD+ oxidoreductase (A-specific) (EC 1.3.1.0), encoded by MYCSM_RS13975.
- O2 + 2 Isobutyryl-CoA → 2 H2O + 2 Methacrylyl-CoA in the cytosol. 2-Methylpropanoyl-CoA:oxygen 2,3-oxidoreductase (EC 1.3.99.2), encoded by MYCSM_RS08055 and MYCSM_RS00825 and MYCSM_RS00350 and MYCSM_RS28105 and MYCSM_RS00305 and MYCSM_RS22465 and MYCSM_RS03535 and MYCSM_RS12340 and MYCSM_RS22395 and MYCSM_RS10010 and MYCSM_RS23920 and MYCSM_RS06490 and MYCSM_RS10115 and MYCSM_RS15210 and MYCSM_RS15205 and MYCSM_RS20085 and MYCSM_RS28115 and MYCSM_RS09900 and MYCSM_RS06655 and MYCSM_RS22590 and MYCSM_RS09995 and MYCSM_RS02140.
- 24 UDP-N-acetylglucosamine + Isotetradecanoyllipoteichoic acid (n=24), linked, unsubstituted ⇌ 24 UDP + Isotetradecanoyllipoteichoic acid (n=24), linked, N-acetyl-D-glucosamine in the cytosol. isotetradecanoyl-lipoteichoic acid synthesis (n=24), linked, N-acetylglucosamine substituted (EC 2.7.8.-), encoded by MYCSM_RS22760.
- O2 + 2-Octaprenyl-6-methoxyphenol → H2O + 2-Octaprenyl-6-methoxy-1,4-benzoquinone in the cytosol. 2-octaprenyl-6-methoxyphenol hydroxylase, no gene assigned.
- 45 CDPglycerol + N-Acetyl-beta-D-mannosaminyl-1,4-N-acetyl-D- glucosaminyldiphosphoundecaprenol → 45 CMP + 45 H+ + Prenol-45n teichoic acid in the cytosol. CDP-glycerol:poly(glycerophosphate) glycerophosphotransferase (EC 2.7.8.12), no gene assigned.
- 45 UDP-glucose + Prenol-45n teichoic acid ⇌ 45 UDP + Prenol-45n teichoic acid-glucose substituted in the cytosol. Poly(glycerol-phosphate) alpha-glucosyltransferase (EC 2.4.1.52), encoded by MYCSM_RS18705.
- 45 ATP + 45 D-Alanine + Prenol-45n teichoic acid → 45 PPi + 45 AMP + 90 H+ + Prenol-45n teichoic acid-alanine substituted in the cytosol. D-alanine-poly(phosphoribitol) ligase (EC 6.1.1.13), no gene assigned.
- H2O + 30 UDP-glucose + 30 UDP-N-acetyl-D-galactosamine → 30 UDP + 30 H+ + 30 UMP + tcam in the cytosol. TECA4S, no gene assigned.
- UDP-glucose + 1,2-Diacyl-sn-glycerol dioctadecanoyl → UDP + Monoglucosyl-1,2 distearoylglycerol in the cytosol. stearoyl-UDP-glucosyltransferase (monoglucosyl), no gene assigned.
- UDP-glucose + Monoglucosyl-1,2 distearoylglycerol → UDP + Diglucosyl-1,2 distearoylglycerol in the cytosol. stearoyl-UDP-glucosyltransferase (diglucosyl), no gene assigned.
- 24 CDPglycerol + Diglucosyl-1,2 distearoylglycerol → 24 CMP + 24 H+ + Stearoyllipoteichoic acid (n=24), linked, unsubstituted in the cytosol. stearoyl-lipoteichoic acid synthesis (n=24), linked, unsubstituted (EC 2.7.8.12), no gene assigned.
- 24 UDP-N-acetylglucosamine + Stearoyllipoteichoic acid (n=24), linked, unsubstituted ⇌ 24 UDP + Stearoyllipoteichoic acid (n=24), linked, N-acetyl-D-glucosamine in the cytosol. stearoyl-lipoteichoic acid synthesis (n=24), linked, N-acetylglucosamine substituted (EC 2.7.8.-), encoded by MYCSM_RS22760.
- 24 UDP-glucose + Stearoyllipoteichoic acid (n=24), linked, unsubstituted ⇌ 24 UDP + Stearoyllipoteichoic acid (n=24), linked, glucose substituted in the cytosol. stearoyl-lipoteichoic acid synthesis (n=24), linked, glucose substituted (EC 2.4.1.52), encoded by MYCSM_RS18705.
- 24 ATP + 24 D-Alanine + Stearoyllipoteichoic acid (n=24), linked, unsubstituted → 24 PPi + 24 AMP + 48 H+ + Stearoyllipoteichoic acid (n=24), linked, D-alanine substituted in the cytosol. stearoyl-lipoteichoic acid synthesis (n=24), unlinked, D-alanine substituted, no gene assigned.
- O2 + 2 2-Octaprenylphenol → 2 2-Octaprenyl-6-hydroxyphenol in the cytosol. 2-octaprenylphenol hydroxylase, no gene assigned.
- H+ + 5-Methylthioadenosine + L-Homoserine → H2O + S-Adenosyl-L-methionine in the cytosol. S-Adenosyl-L-methionine hydrolase (EC 3.3.1.2), no gene assigned.
- S-Adenosyl-L-methionine + Tetrahydropteroyltri-L-glutamate → S-Adenosyl-homocysteine + H+ + 5-Methyltetrahydropteroyltri-L-glutamate in the cytosol. Methyltransferase (EC 2.1.1.-), encoded by MYCSM_RS09065.
- H2O + trdox + Peptide-L-methionine ⇌ trdrd + Peptide-L-methionine (R)-S-oxide in the cytosol. peptide-methionine:thioredoxin-disulfide S-oxidoreductase (EC 1.8.4.12), encoded by MYCSM_RS17225 and MYCSM_RS11580 and MYCSM_RS30230 and MYCSM_RS12710.
- H2O2 + trdrd → 2 H2O + trdox in the cytosol. hydrogen peroxide reductase (thioredoxin) (EC 1.11.1.-), encoded by MYCSM_RS27070 and MYCSM_RS17245 and MYCSM_RS31355 and MYCSM_RS13905.
- TPP + ALCTT ⇌ Pyruvate + 2-Hydroxyethyl-ThPP in the cytosol. 2-Acetolactate pyruvate-lyase (carboxylating) (EC 2.2.1.6), encoded by MYCSM_RS10735 and MYCSM_RS10730.
- 2-Oxobutyrate + 2-Hydroxyethyl-ThPP ⇌ TPP + 2-Aceto-2-hydroxybutanoate in the cytosol. (S)-2-Aceto-2-hydroxybutanoate pyruvate-lyase (carboxylating) (EC 2.2.1.6), encoded by MYCSM_RS10735 and MYCSM_RS10730.